Pathway: Carbon fixation in photosynthetic organisms - Cognatishimia activa
KEGG pathway cact00710
Organism: Cognatishimia activa (Prokaryotes > Bacteria > Alphaproteobacteria > Cognatishimia)
Genes are placed on KEGG's reference pathway by orthology. The organism may not use every step.
Only part of this genome's gene assignments is listed here.
Class: Metabolism > Energy metabolism

## CAM (Crassulacean acid metabolism), light (module M00169, complete in this genome)
1) (S)-Malate <=> Pyruvate + CO2. (S)-Malate + NADP+ <=> Pyruvate + CO2 + NADPH + H+ (R00216, EC 1.1.1.40). Catalysed by malate dehydrogenase (oxaloacetate-decarboxylating)(NADP+): HZ995_00935.
2) Pyruvate => Phosphoenolpyruvate. ATP + Pyruvate + Orthophosphate <=> AMP + Phosphoenolpyruvate + Diphosphate (R00206, EC 2.7.9.1). Catalysed by pyruvate, orthophosphate dikinase: HZ995_02500.

## Further reactions
* D-Glyceraldehyde 3-phosphate <=> Glycerone phosphate (R01015, EC 5.3.1.1). Catalysed by triosephosphate isomerase (TIM): HZ995_13645.
* D-Fructose 1,6-bisphosphate => D-Fructose 6-phosphate. D-Fructose 1,6-bisphosphate + H2O <=> D-Fructose 6-phosphate + Orthophosphate (R00762, EC 3.1.3.11). Catalysed by fructose-1,6-bisphosphatase II / sedoheptulose-1,7-bisphosphatase: glpX (HZ995_01025).
* D-Fructose 6-phosphate + D-Glyceraldehyde 3-phosphate <=> D-Erythrose 4-phosphate + D-Xylulose 5-phosphate (R01067, EC 2.2.1.1). Catalysed by transketolase: tkt (HZ995_13210).
* D-Erythrose 4-phosphate + D-Fructose 6-phosphate => Sedoheptulose 7-phosphate + D-Glyceraldehyde 3-phosphate. Sedoheptulose 7-phosphate + D-Glyceraldehyde 3-phosphate <=> D-Erythrose 4-phosphate + D-Fructose 6-phosphate (R08575, EC 2.2.1.2). Catalysed by transaldolase: fsa (HZ995_10710).
* Sedoheptulose 1,7-bisphosphate => Sedoheptulose 7-phosphate. Sedoheptulose 1,7-bisphosphate + H2O <=> Sedoheptulose 7-phosphate + Orthophosphate (R01845, EC 3.1.3.11, 3.1.3.37). Catalysed by fructose-1,6-bisphosphatase II / sedoheptulose-1,7-bisphosphatase: glpX.
* Sedoheptulose 7-phosphate + D-Glyceraldehyde 3-phosphate <=> D-Ribose 5-phosphate + D-Xylulose 5-phosphate (R01641, EC 2.2.1.1). Catalysed by transketolase: tkt.
* D-Ribose 5-phosphate <=> D-Ribulose 5-phosphate (R01056, EC 5.3.1.6). Catalysed by ribose 5-phosphate isomerase A: rpiA (HZ995_02740); ribose 5-phosphate isomerase B: rpiB (HZ995_05970).
* Oxaloacetate => (S)-Malate. (S)-Malate + NAD+ <=> Oxaloacetate + NADH + H+ (R00342, EC 1.1.1.37). Catalysed by malate dehydrogenase: mdh (HZ995_03675).
* Oxaloacetate => Phosphoenolpyruvate. ATP + Oxaloacetate <=> ADP + Phosphoenolpyruvate + CO2 (R00341, EC 4.1.1.49). Catalysed by phosphoenolpyruvate carboxykinase (ATP): HZ995_08970.

## Modules complete in this genome
* CAM (Crassulacean acid metabolism), light (M00169)
